EMBL GEMs Aestuariimicrobium kwangyangense DSM 21549: Carbohydrates and related molecules
Organism: Aestuariimicrobium kwangyangense DSM 21549
4 reactions and 4 genes.
The model file names no subsystems; reactions are grouped by the subsystem or pathway that their identifiers have in BiGG, VMH, KEGG or MetaCyc, so a group may be only a fragment of its pathway.

- Starch -> Dextrin in the extracellular space. Alpha amylase (EC 3.2.1.1), encoded by WP_026378178.1.
- L-Arabinose + H+ + NADPH <-> NADP+ + L Arabinitol in the cytosol. Arabinose reductase (EC 1.1.1.2, 1.1.1.21), encoded by WP_022910254.1.
- 3 H2O + Alpha L Arabinan -> 3 L-Arabinose in the extracellular space. Alpha N arabinofuranosidase, encoded by WP_022910109.1 or WP_022910452.1.
- FAD + D-Sorbitol <-> FADH2 + L Sorbose in the cytosol. D sorbitol dehydrogenase (EC 1.1.99.21), no gene assigned.